# Glyoxylate and dicarboxylate metabolism - Legionella cardiaca
KEGG pathway lcad00630
Organism: Legionella cardiaca (Prokaryotes > Bacteria > other Gammaproteobacteria > Legionella)
Derived from the reference map by orthology, which does not show that the pathway is active here.
Only part of this genome's gene assignments is listed here.
Class: Metabolism > Carbohydrate metabolism

[Glyoxylate cycle (module M00012, partly present)]
Step 1: Acetyl-CoA + Oxaloacetate <=> Citrate. Citrate + CoA <=> Acetyl-CoA + H2O + Oxaloacetate (R00351, EC 2.3.3.1, 2.3.3.5). Catalysed by citrate synthase: gltA (PXX05_04820); 2-methylcitrate synthase: prpC (PXX05_06090).
Step 2: Citrate <=> cis-Aconitate. Citrate <=> cis-Aconitate + H2O (R01325, EC 4.2.1.3). Catalysed by aconitate hydratase A / 2-methylisocitrate dehydratase: acnA (PXX05_06780).
Step 3: cis-Aconitate <=> Isocitrate. Isocitrate <=> cis-Aconitate + H2O (R01900, EC 4.2.1.3). Catalysed by aconitate hydratase A / 2-methylisocitrate dehydratase: acnA.
Step 4: Isocitrate => Glyoxylate. Reaction R00479.
Step 5: Acetyl-CoA + Glyoxylate => (S)-Malate. Reaction R00472 or R00473 then R10612.
Step 6: (S)-Malate <=> Oxaloacetate. (S)-Malate + NAD+ <=> Oxaloacetate + NADH + H+ (R00342, EC 1.1.1.37). Catalysed by malate dehydrogenase: PXX05_01070.

[Further reactions]
  Acetyl-CoA => Acetoacetyl-CoA. 2 Acetyl-CoA <=> CoA + Acetoacetyl-CoA (R00238, EC 2.3.1.9). Catalysed by acetyl-CoA C-acetyltransferase: PXX05_06445, PXX05_09435, PXX05_09990.
  Acetoacetyl-CoA => (R)-3-Hydroxybutanoyl-CoA. (R)-3-Hydroxybutanoyl-CoA + NADP+ <=> Acetoacetyl-CoA + NADPH + H+ (R01977, EC 1.1.1.36). Catalysed by acetoacetyl-CoA reductase: phbB (PXX05_00105), phbB (PXX05_00110).
  2-Phosphoglycolate => Glycolate. 2-Phosphoglycolate + H2O <=> Glycolate + Orthophosphate (R01334, EC 3.1.3.18). Catalysed by phosphoglycolate phosphatase: PXX05_10300.
  Glycine => L-Serine. 5,10-Methylenetetrahydrofolate + Glycine + H2O <=> Tetrahydrofolate + L-Serine (R00945, EC 2.1.2.1). Catalysed by glycine hydroxymethyltransferase: PXX05_02545.
  Hydroxypyruvate => D-Glycerate. D-Glycerate + NAD+ <=> Hydroxypyruvate + NADH + H+ (R01388, EC 1.1.1.29). Catalysed by glycerate dehydrogenase: PXX05_01515.
  Glycine => Ammonia. Glycine + Tetrahydrofolate + NAD+ <=> 5,10-Methylenetetrahydrofolate + Ammonia + CO2 + NADH + H+ (R01221, EC 1.4.1.27). Catalysed by glycine cleavage system P protein (glycine dehydrogenase) subunit 1: gcvPA (PXX05_12680); glycine cleavage system P protein (glycine dehydrogenase) subunit 2: gcvPB (PXX05_12690); dihydrolipoyl dehydrogenase: lpdA (PXX05_04765); glycine cleavage system T protein (aminomethyltransferase): gcvT (PXX05_12670); glycine cleavage system H protein: gcvH (PXX05_12675).
  Glycolate <=> Glyoxylate. Glycolate + NAD+ <=> Glyoxylate + NADH + H+ (R00717, EC 1.1.1.29). Catalysed by glycerate dehydrogenase: PXX05_01515.
  L-Glutamate => L-Glutamine. ATP + L-Glutamate + Ammonia <=> ADP + Orthophosphate + L-Glutamine (R00253, EC 6.3.1.2). Catalysed by glutamine synthetase: glnA (PXX05_05200), PXX05_09050.
  Acetate => Acetyl-CoA. ATP + Acetate + CoA <=> AMP + Diphosphate + Acetyl-CoA (R00235, EC 6.2.1.1). Catalysed by acetyl-CoA synthetase: acs (PXX05_12575).
  4-Hydroxy-2-oxoglutarate <=> Pyruvate + Glyoxylate (R00470, EC 4.1.3.42). Catalysed by 2-dehydro-3-deoxyphosphogluconate aldolase / (4S)-4-hydroxy-2-oxoglutarate aldolase: PXX05_03475, PXX05_06550.

[Modules complete in this genome]
  Glycine cleavage system (M00621)
